Predicted complex PDCD2-PDCD2L-PRMT3-YBX2 and others
Organism: Homo sapiens
Complex Portal accession: CPX-18357

Components:
PRMT3 (Protein arginine N-methyltransferase 3, UniProt O60678)
PDCD2 (uS5 assembly chaperone PDCD2, UniProt Q16342)
PDCD2L (uS5 assembly chaperone PDCD2L, UniProt Q9BRP1)
ZNF277 (Zinc finger protein 277, UniProt Q9NRM2)
YBX2 (Y-box-binding protein 2, UniProt Q9Y2T7)
ZNF711 (Zinc finger protein 711, UniProt Q9Y462)

hu.MAP: huMAP3_11211.1
Evidence: machine learning method evidence used in automatic assertion (ECO:0008004)